Histidine metabolism - Dialister hominis
KEGG pathway dho00340
Organism: Dialister hominis (Prokaryotes > Bacteria > other Bacillota > Dialister)
The steps and any description are KEGG's general ones. This genome's genes are matched to them by orthology.
Class: Metabolism > Amino acid metabolism

Histidine biosynthesis, PRPP => histidine (module M00026, partly present):
Step 1: 5-Phospho-alpha-D-ribose 1-diphosphate <=> 1-(5-Phospho-D-ribosyl)-ATP. 1-(5-Phospho-D-ribosyl)-ATP + Diphosphate <=> ATP + 5-Phospho-alpha-D-ribose 1-diphosphate (R01071, EC 2.4.2.17). Catalysed by ATP phosphoribosyltransferase: hisG (Dia5BBH33_18560); ATP phosphoribosyltransferase regulatory subunit: Dia5BBH33_18550.
Step 2: 1-(5-Phospho-D-ribosyl)-ATP => Phosphoribosyl-AMP. 1-(5-Phospho-D-ribosyl)-ATP + H2O <=> Phosphoribosyl-AMP + Diphosphate (R04035, EC 3.6.1.31). Catalysed by phosphoribosyl-AMP cyclohydrolase / phosphoribosyl-ATP pyrophosphohydrolase: hisI (Dia5BBH33_18630).
Step 3: Phosphoribosyl-AMP => 5-(5-Phospho-D-ribosylaminoformimino)-1-(5-phosphoribosyl)-imidazole-4-carboxamide. Phosphoribosyl-AMP + H2O <=> 5-(5-Phospho-D-ribosylaminoformimino)-1-(5-phosphoribosyl)-imidazole-4-carboxamide (R04037, EC 3.5.4.19). Catalysed by phosphoribosyl-AMP cyclohydrolase / phosphoribosyl-ATP pyrophosphohydrolase: hisI.
Step 4: 5-(5-Phospho-D-ribosylaminoformimino)-1-(5-phosphoribosyl)-imidazole-4-carboxamide <=> N-(5'-Phospho-D-1'-ribulosylformimino)-5-amino-1-(5''-phospho-D-ribosyl)-4-imidazolecarboxamide (R04640, EC 5.3.1.16). Catalysed by phosphoribosylformimino-5-aminoimidazole carboxamide ribotide isomerase: hisA (Dia5BBH33_18610).
Step 5: N-(5'-Phospho-D-1'-ribulosylformimino)-5-amino-1-(5''-phospho-D-ribosyl)-4-imidazolecarboxamide => D-erythro-1-(Imidazol-4-yl)glycerol 3-phosphate. N-(5'-Phospho-D-1'-ribulosylformimino)-5-amino-1-(5''-phospho-D-ribosyl)-4-imidazolecarboxamide + L-Glutamine <=> D-erythro-1-(Imidazol-4-yl)glycerol 3-phosphate + 1-(5'-Phosphoribosyl)-5-amino-4-imidazolecarboxamide + L-Glutamate (R04558, EC 4.3.2.10). Catalysed by imidazole glycerol-phosphate synthase subunit HisF: hisF (Dia5BBH33_18620); imidazole glycerol-phosphate synthase subunit HisH: hisH (Dia5BBH33_18600).
Step 6: D-erythro-1-(Imidazol-4-yl)glycerol 3-phosphate => 3-(Imidazol-4-yl)-2-oxopropyl phosphate. D-erythro-1-(Imidazol-4-yl)glycerol 3-phosphate <=> 3-(Imidazol-4-yl)-2-oxopropyl phosphate + H2O (R03457, EC 4.2.1.19). Catalysed by imidazoleglycerol-phosphate dehydratase: hisB (Dia5BBH33_18590).
Step 7: 3-(Imidazol-4-yl)-2-oxopropyl phosphate <=> L-Histidinol phosphate. L-Histidinol phosphate + 2-Oxoglutarate <=> 3-(Imidazol-4-yl)-2-oxopropyl phosphate + L-Glutamate (R03243, EC 2.6.1.9). Catalysed by histidinol-phosphate aminotransferase: hisC (Dia5BBH33_18580).
Step 8: L-Histidinol phosphate => L-Histidinol. Reaction R03013. No gene is listed for this step.
Step 9: L-Histidinol => L-Histidinal. L-Histidinol + NAD+ <=> L-Histidinal + NADH + H+ (R03012, EC 1.1.1.23). Catalysed by histidinol dehydrogenase: hisD (Dia5BBH33_18570).
Step 10: L-Histidinal => L-Histidine. L-Histidinal + H2O + NAD+ <=> L-Histidine + NADH + H+ (R01163, EC 1.1.1.23). Catalysed by histidinol dehydrogenase: hisD.

Further reactions:
  Imidazole-4-acetaldehyde => Imidazole-4-acetate. Imidazole-4-acetaldehyde + NAD+ + H2O <=> Imidazole-4-acetate + NADH + H+ (R04065, EC 1.2.1.3). Catalysed by aldehyde dehydrogenase (NAD+): Dia5BBH33_02840, Dia5BBH33_15200.
